# Monobactam biosynthesis - Brassica rapa (field mustard)
KEGG pathway brp00261
Organism: Brassica rapa (field mustard) (Eukaryotes > Plants > Eudicots > Mustard family)
Genes are placed on KEGG's reference pathway by orthology. The organism may not use every step.
Class: Metabolism > Biosynthesis of other secondary metabolites

[Reactions]
L-Aspartate => 4-Phospho-L-aspartate. ATP + L-Aspartate <=> ADP + 4-Phospho-L-aspartate (R00480, EC 2.7.2.4). Catalysed by aspartate kinase: 103846584, 103851914, 103856056, 103850857; bifunctional aspartokinase / homoserine dehydrogenase 1: LOC103857732 (103857732), LOC103840260 (103840260).
Sulfate => Adenylyl sulfate. ATP + Sulfate <=> Diphosphate + Adenylyl sulfate (R00529, EC 2.7.7.4). Catalysed by 3'-phosphoadenosine 5'-phosphosulfate synthase: 103868958, 103871853, 103835822, 103827954, 103872801, 103859979.
Pyruvate + L-Aspartate 4-semialdehyde => (2S,4S)-4-Hydroxy-2,3,4,5-tetrahydrodipicolinate. L-Aspartate 4-semialdehyde + Pyruvate <=> (2S,4S)-4-Hydroxy-2,3,4,5-tetrahydrodipicolinate + H2O (R10147, EC 4.3.3.7). Catalysed by 4-hydroxy-tetrahydrodipicolinate synthase: 103866894, 103862855, 103866210.
(2S,4S)-4-Hydroxy-2,3,4,5-tetrahydrodipicolinate => 2,3,4,5-Tetrahydrodipicolinate. 2,3,4,5-Tetrahydrodipicolinate + NAD+ + H2O <=> (2S,4S)-4-Hydroxy-2,3,4,5-tetrahydrodipicolinate + NADH + H+ (R04198, EC 1.17.1.8). Catalysed by 4-hydroxy-tetrahydrodipicolinate reductase: LOC103866117 (103866117), LOC103858112 (103858112).
(2S,4S)-4-Hydroxy-2,3,4,5-tetrahydrodipicolinate => 2,3,4,5-Tetrahydrodipicolinate. 2,3,4,5-Tetrahydrodipicolinate + NADP+ + H2O <=> (2S,4S)-4-Hydroxy-2,3,4,5-tetrahydrodipicolinate + NADPH + H+ (R04199, EC 1.17.1.8). Catalysed by 4-hydroxy-tetrahydrodipicolinate reductase: LOC103866117, LOC103858112.

[Other genes on the map]
103836051: aspartate-semialdehyde dehydrogenase [K00133; EC 1.2.1.11]
103872275: aspartate-semialdehyde dehydrogenase [K00133; EC 1.2.1.11]
